S-adenosyl-L-methionine biosynthesis in Rhizobium vallis

Class: Amino-acid biosynthesis. Proteins placed by automatic annotation (unreviewed entries).

Other members. Genes: EFQ99_04495 (A0A3S0QYQ8)
